EMBL GEMs Marinifilum fragile JCM 15579: TCA cycle
Organism: Marinifilum fragile JCM 15579
4 reactions and 8 genes.
The model file names no subsystems; reactions are grouped by the subsystem or pathway that their identifiers have in BiGG, VMH, KEGG or MetaCyc, so a group may be only a fragment of its pathway.

- 2-Oxoglutarate + CoA + H+ + Oxidized ferredoxin -> CO2 + Succinyl-CoA + Reduced ferredoxin in the cytosol. 2-oxoglutarate synthase (rev) (EC 1.2.7.3), no gene assigned.
- ATP + Bicarbonate + Pyruvate -> ADP + H+ + Oxaloacetate + Phosphate in the cytosol. Pyruvate carboxylase (EC 6.4.1.1), encoded by WP_054720775.1 or WP_054721429.1 or WP_083464644.1 or (WP_054721431.1 and WP_054721467.1).
- NAD+ + Dihydrolipoamide -> H+ + NADH + Lipoamide in the cytosol. Pyruvate dehydrogenase (dihydrolipoamide dehydrogenase) reversible (EC 1.8.1.4), encoded by WP_054719953.1 or WP_054720831.1.
- 2-Oxoglutarate + H+ + Lipoamide <-> CO2 + S Succinyldihydrolipoamide in the cytosol. Oxoglutarate dehydrogenase (lipoamide) (EC 1.2.4.2), encoded by WP_054716320.1.

Genes: WP_054716320.1, WP_054720775.1, WP_054721429.1, WP_083464644.1, WP_054721431.1, WP_054721467.1, WP_054719953.1, WP_054720831.1